Phosphatidylethanolamine biosynthesis in Plasmodium berghei ANKA

Class: Phospholipid metabolism. Proteins placed by automatic annotation (unreviewed entries).

Other members. Genes: PBANKA_0828700 (A0A509AJ04), PBANKA_1360500 (A0A509AT36)
